Isopentenyl diphosphate biosynthesis via DXP pathway in Paludifilum halophilum

Class: Isoprenoid biosynthesis. Proteins placed by automatic annotation (unreviewed entries).

Sub-pathway: isopentenyl diphosphate from 1-deoxy-D-xylulose 5-phosphate
Step 1 of 6: 1-deoxy-D-xylulose-5-phosphate reductoisomerase (EC 1.1.1.267). Genes: dxr (CHM34_00165, A0A235BC28)
  2-C-methyl-D-erythritol 4-phosphate + NADP(+) = 1-deoxy-D-xylulose 5-phosphate + NADPH + H(+) [RHEA:13717]
Step 2 of 6: 2-C-methyl-D-erythritol 4-phosphate cytidylyltransferase (EC 2.7.7.60). Genes: ispD (CHM34_15830, A0A235B2U1)
  2-C-methyl-D-erythritol 4-phosphate + CTP + H(+) = 4-CDP-2-C-methyl-D-erythritol + diphosphate [RHEA:13429]
Step 3 of 6: 4-(cytidine 5'-diphospho)-2-C-methyl-D-erythritol kinase (EC 2.7.1.148). Genes: ispE (CHM34_16825, A0A235B251)
  4-CDP-2-C-methyl-D-erythritol + ATP = 4-CDP-2-C-methyl-D-erythritol 2-phosphate + ADP + H(+) [RHEA:18437]
Step 4 of 6: 2-C-methyl-D-erythritol 2,4-cyclodiphosphate synthase (EC 4.6.1.12). Genes: ispF (CHM34_15825, A0A235B2N9)
  4-CDP-2-C-methyl-D-erythritol 2-phosphate = 2-C-methyl-D-erythritol 2,4-cyclic diphosphate + CMP [RHEA:23864]
Step 5 of 6: (E)-4-hydroxy-3-methylbut-2-enyl-diphosphate synthase (flavodoxin) (EC 1.17.7.3). Genes: ispG (CHM34_09975, A0A235B662)
  (2E)-4-hydroxy-3-methylbut-2-enyl diphosphate + oxidized [flavodoxin] + H2O + 2 H(+) = 2-C-methyl-D-erythritol 2,4-cyclic diphosphate + reduced [flavodoxin] [RHEA:43604]
Step 6 of 6: 4-hydroxy-3-methylbut-2-enyl diphosphate reductase (EC 1.17.7.4). Genes: ispH (CHM34_13185, A0A235B3U2)
  dimethylallyl diphosphate + 2 oxidized [2Fe-2S]-[ferredoxin] + H2O = (2E)-4-hydroxy-3-methylbut-2-enyl diphosphate + 2 reduced [2Fe-2S]-[ferredoxin] + 2 H(+) [RHEA:24825]
  isopentenyl diphosphate + 2 oxidized [2Fe-2S]-[ferredoxin] + H2O = (2E)-4-hydroxy-3-methylbut-2-enyl diphosphate + 2 reduced [2Fe-2S]-[ferredoxin] + 2 H(+) [RHEA:24488]
